One subsystem of AGORA2 Corynebacterium phoceense DSM 100570, a genome-scale metabolic model of Corynebacterium phoceense DSM 100570, version 2.01: 6 reactions and 5 genes.

1. Pyridoxine biosynthesis glutamine amidotransferase, EC 2.4.2.-
   Glyceraldehyde 3-phosphate + L-glutamine + D-ribulose 5-phosphate(2-) => L-glutamate + 3 H2O + H+ + phosphate + Pyridoxal 5-phosphate  (cytosol)
   Genes: pdxT or pdxS

2. O-Phospho-4-hydroxy-L-threonine:2-oxoglutarate aminotransferase, EC 2.6.1.52
   L-glutamate + 2-Oxo-3-hydroxy-4-phosphobutanoate <=> 2-Oxoglutarate + O-Phospho-4-hydroxy-L-threonine  (cytosol)
   Genes: serC

3. 4-Hydroxy-L-threonine synthase, EC 4.2.3.1
   H2O + O-Phospho-4-hydroxy-L-threonine => 4-Hydroxy-L-threonine + phosphate  (cytosol)
   Genes: thrC

4. Pyridoxamine Kinase, EC 2.7.1.35
   ATP + Pyridoxamine => ADP + H+ + Pyridoxamine 5-phosphate  (cytosol)
   Genes: pdxY

5. Pyridoxal Kinase, EC 2.7.1.35
   ATP + Pyridoxal => ADP + H+ + Pyridoxal 5-phosphate  (cytosol)
   Genes: pdxY

6. Pyridoxine Kinase, EC 2.7.1.35
   ATP + Pyridoxine => ADP + H+ + Pyridoxine 5-phosphate  (cytosol)
   Genes: pdxY

Subsystem: Vitamin B6 metabolism